Transport in unclassified Clostridiales 5 (metagenomic species pangenome msp_0269)
Subsystem of Gut microbiome atlas model msp_0269, a genome-scale metabolic model of unclassified Clostridiales 5 (metagenomic species pangenome msp_0269). It holds 161 reactions.
The model file names no subsystems; reactions are grouped by the subsystem or pathway that their identifiers have in BiGG, VMH, KEGG or MetaCyc, so a group may be only a fragment of its pathway.

1. t_Cl
   Cl- [boundary] ⇌ Cl- [cytosol]

2. t_Sulfate
   Sulfate [boundary] ⇌ Sulfate [cytosol]

3. t_Cu2+
   Cu2+ [boundary] ⇌ Cu2+ [cytosol]

4. t_Mg
   Mg [boundary] ⇌ Mg [cytosol]

5. t_Ca2+
   Ca2+ [boundary] ⇌ Ca2+ [cytosol]

6. t_NH3
   NH3 [boundary] ⇌ NH3 [cytosol]

7. t_H2O
   H2O [boundary] ⇌ H2O [cytosol]

8. t_Biomass
   Biomass [boundary] ⇌ Biomass [cytosol]

9. t_Butyrate
   Butyrate [boundary] ⇌ Butyrate [cytosol]

10. t_D-Lactate
   D-Lactate [boundary] ⇌ D-Lactate [cytosol]

11. t_Ethanol
   Ethanol [boundary] ⇌ Ethanol [cytosol]

12. t_Formate
   Formate [boundary] ⇌ Formate [cytosol]

13. t_H2
   H2 [boundary] ⇌ H2 [cytosol]

14. t_L-Lactate
   L-Lactate [boundary] ⇌ L-Lactate [cytosol]

15. t_Nitrite
   Nitrite [boundary] ⇌ Nitrite [cytosol]

16. t_Phosphate
   Phosphate [boundary] ⇌ Phosphate [cytosol]

17. t_Propionate
   Propionate [boundary] ⇌ Propionate [cytosol]

18. t_O2
   O2 [boundary] ⇌ O2 [cytosol]

19. t_D-Glucose
   D-Glucose [boundary] ⇌ D-Glucose [cytosol]

20. t_CO2
   CO2 [boundary] ⇌ CO2 [cytosol]

21. t_Acetate
   Acetate [boundary] ⇌ Acetate [cytosol]

22. t_Succinate
   Succinate [boundary] ⇌ Succinate [cytosol]

23. t_(S,S)-2,3-Butanediol
   (S,S)-2,3-Butanediol [boundary] ⇌ (S,S)-2,3-Butanediol [cytosol]

24. t_H2S
   H2S [boundary] ⇌ H2S [cytosol]

25. t_Fe2
   Fe2+ [boundary] ⇌ Fe2+ [cytosol]

26. t_fe3
   fe3 [boundary] ⇌ fe3 [cytosol]

27. t_Acetaldehyde
   Acetaldehyde [boundary] ⇌ Acetaldehyde [cytosol]

28. t_Adenosine
   Adenosine [boundary] ⇌ Adenosine [cytosol]

29. t_Allantoin
   Allantoin [boundary] ⇌ Allantoin [cytosol]

30. t_AMP
   AMP [boundary] ⇌ AMP [cytosol]

31. t_Amylotriose
   Amylotriose [boundary] ⇌ Amylotriose [cytosol]

32. t_BIOT
   BIOT [boundary] ⇌ BIOT [cytosol]

33. t_Choline
   Choline [boundary] ⇌ Choline [cytosol]

34. t_Cytidine
   Cytidine [boundary] ⇌ Cytidine [cytosol]

35. t_Cytosine
   Cytosine [boundary] ⇌ Cytosine [cytosol]

36. t_DAlanine
   D-Alanine [boundary] ⇌ D-Alanine [cytosol]

37. t_Deoxyadenosine
   Deoxyadenosine [boundary] ⇌ Deoxyadenosine [cytosol]

38. t_Deoxycytidine
   Deoxycytidine [boundary] ⇌ Deoxycytidine [cytosol]

39. t_Deoxyguanosine
   Deoxyguanosine [boundary] ⇌ Deoxyguanosine [cytosol]

40. t_Deoxyinosine
   Deoxyinosine [boundary] ⇌ Deoxyinosine [cytosol]

41. t_Deoxyuridine
   Deoxyuridine [boundary] ⇌ Deoxyuridine [cytosol]

42. t_DRibose
   D-Ribose [boundary] ⇌ D-Ribose [cytosol]

43. t_GLUM
   GLUM [boundary] ⇌ GLUM [cytosol]

44. t_Glycerol
   Glycerol [boundary] ⇌ Glycerol [cytosol]

45. t_GSH
   GSH [boundary] ⇌ GSH [cytosol]

46. t_Guanine
   Guanine [boundary] ⇌ Guanine [cytosol]

47. t_H2S2O3
   H2S2O3 [boundary] ⇌ H2S2O3 [cytosol]

48. t_Heme
   Heme [boundary] ⇌ Heme [cytosol]

49. t_Homocysteine
   Homocysteine [boundary] ⇌ Homocysteine [cytosol]

50. t_HYXN
   HYXN [boundary] ⇌ HYXN [cytosol]

51. t_Inosine
   Inosine [boundary] ⇌ Inosine [cytosol]

52. t_LACT
   LACT [boundary] ⇌ LACT [cytosol]

53. t_LAlanine
   L-Alanine [boundary] ⇌ L-Alanine [cytosol]

54. t_LArabinose
   L-Arabinose [boundary] ⇌ L-Arabinose [cytosol]

55. t_LArginine
   L-Arginine [boundary] ⇌ L-Arginine [cytosol]

56. t_LAsparagine
   L-Asparagine [boundary] ⇌ L-Asparagine [cytosol]

57. t_LAspartate
   L-Aspartate [boundary] ⇌ L-Aspartate [cytosol]

58. t_LCysteine
   L-Cysteine [boundary] ⇌ L-Cysteine [cytosol]

59. t_LGlutamate
   L-Glutamate [boundary] ⇌ L-Glutamate [cytosol]

60. t_LGlutamine
   L-Glutamine [boundary] ⇌ L-Glutamine [cytosol]

61. t_LHistidine
   L-Histidine [boundary] ⇌ L-Histidine [cytosol]

62. t_LInositol
   L-Inositol [boundary] ⇌ L-Inositol [cytosol]

63. t_LIsoleucine
   L-Isoleucine [boundary] ⇌ L-Isoleucine [cytosol]

64. t_LLeucine
   L-Leucine [boundary] ⇌ L-Leucine [cytosol]

65. t_LLysine
   L-Lysine [boundary] ⇌ L-Lysine [cytosol]

66. t_LMethionine
   L-Methionine [boundary] ⇌ L-Methionine [cytosol]

67. t_LPhenylalanine
   L-Phenylalanine [boundary] ⇌ L-Phenylalanine [cytosol]

68. t_LThreonine
   L-Threonine [boundary] ⇌ L-Threonine [cytosol]

69. t_LTryptophan
   L-Tryptophan [boundary] ⇌ L-Tryptophan [cytosol]

70. t_LTyrosine
   L-Tyrosine [boundary] ⇌ L-Tyrosine [cytosol]

71. t_LValine
   L-Valine [boundary] ⇌ L-Valine [cytosol]

72. t_Maltose
   Maltose [boundary] ⇌ Maltose [cytosol]

73. t_Niacin
   Niacin [boundary] ⇌ Niacin [cytosol]

74. t_Ornithine
   Ornithine [boundary] ⇌ Ornithine [cytosol]

75. t_PPi
   PPi [boundary] ⇌ PPi [cytosol]

76. t_Pyridoxol
   Pyridoxol [boundary] ⇌ Pyridoxol [cytosol]

77. t_XAN
   XAN [boundary] ⇌ XAN [cytosol]

78. t_(R)3Hydroxybutanoate
   (R)-3-Hydroxybutanoate [boundary] ⇌ (R)-3-Hydroxybutanoate [cytosol]

79. t_5Deoxyadenosine
   5'-Deoxyadenosine [boundary] ⇌ 5'-Deoxyadenosine [cytosol]

80. t_Acetoacetate
   Acetoacetate [boundary] ⇌ Acetoacetate [cytosol]

81. t_BET
   BET [boundary] ⇌ BET [cytosol]

82. t_Calomide
   Calomide [boundary] ⇌ Calomide [cytosol]

83. t_Carnosine
   Carnosine [boundary] ⇌ Carnosine [cytosol]

84. t_Cbl
   Cbl [boundary] ⇌ Cbl [cytosol]

85. t_Citrate
   Citrate [boundary] ⇌ Citrate [cytosol]

86. t_CysGly
   Cys-Gly [boundary] ⇌ Cys-Gly [cytosol]

87. t_Glycine
   Glycine [boundary] ⇌ Glycine [cytosol]

88. t_Glycolaldehyde
   Glycolaldehyde [boundary] ⇌ Glycolaldehyde [cytosol]

89. t_LProline
   L-Proline [boundary] ⇌ L-Proline [cytosol]

90. t_Maltohexaose
   Maltohexaose [boundary] ⇌ Maltohexaose [cytosol]

91. t_Methanol
   Methanol [boundary] ⇌ Methanol [cytosol]

92. t_NAcetylDglucosamine
   N-Acetyl-D-glucosamine [boundary] ⇌ N-Acetyl-D-glucosamine [cytosol]

93. t_PM
   PM [boundary] ⇌ PM [cytosol]

94. t_Putrescine
   Putrescine [boundary] ⇌ Putrescine [cytosol]

95. t_Pyridoxal
   Pyridoxal [boundary] ⇌ Pyridoxal [cytosol]

96. t_Riboflavin
   Riboflavin [boundary] ⇌ Riboflavin [cytosol]

97. t_Sorbitol
   Sorbitol [boundary] ⇌ Sorbitol [cytosol]

98. t_Spermidine
   Spermidine [boundary] ⇌ Spermidine [cytosol]

99. t_Sucrose
   Sucrose [boundary] ⇌ Sucrose [cytosol]

100. t_Taurine
   Taurine [boundary] ⇌ Taurine [cytosol]

101. t_Thiamin
   Thiamin [boundary] ⇌ Thiamin [cytosol]

102. t_Thyminose
   Thyminose [boundary] ⇌ Thyminose [cytosol]

103. t_TRHL
   TRHL [boundary] ⇌ TRHL [cytosol]

104. t_Uracil
   Uracil [boundary] ⇌ Uracil [cytosol]

105. t_Uridine
   Uridine [boundary] ⇌ Uridine [cytosol]

106. t_Mn2+
   Mn2+ [boundary] ⇌ Mn2+ [cytosol]

107. t_Formaldehyde
   Formaldehyde [boundary] ⇌ Formaldehyde [cytosol]

108. t_Fumarate
   Fumarate [boundary] ⇌ Fumarate [cytosol]

109. t_Oxidized glutathione
   Oxidized glutathione [boundary] ⇌ Oxidized glutathione [cytosol]

110. t_Adenine
   Adenine [boundary] ⇌ Adenine [cytosol]

111. t_Nicotinamide
   Nicotinamide [boundary] ⇌ Nicotinamide [cytosol]

112. t_4-Hydroxybenzoate
   4-Hydroxybenzoate [boundary] ⇌ 4-Hydroxybenzoate [cytosol]

113. t_Co2+
   Co2+ [boundary] ⇌ Co2+ [cytosol]

114. t_D-Arabinose
   D-Arabinose [boundary] ⇌ D-Arabinose [cytosol]

115. t_D-Glutamate
   D-Glutamate [boundary] ⇌ D-Glutamate [cytosol]

116. t_Chorismate
   Chorismate [boundary] ⇌ Chorismate [cytosol]

117. t_Folate
   Folate [boundary] ⇌ Folate [cytosol]

118. t_N-Acetyl-D-mannosamine
   N-Acetyl-D-mannosamine [boundary] ⇌ N-Acetyl-D-mannosamine [cytosol]

119. t_Siroheme
   Siroheme [boundary] ⇌ Siroheme [cytosol]

120. t_Menaquinone 7
   Menaquinone 7 [boundary] ⇌ Menaquinone 7 [cytosol]

121. NADH dehydrogenase (menaquinone-7 & 4 protons) (rxn13727), EC 1.6.5.3
   NADH [cytosol] + 5 H+ [cytosol] + Menaquinone 7 [cytosol] → NAD [cytosol] + mql7 [cytosol] + 4 H+ [extracellularC]

122. NADH dehydrogenase (Menaquinone 7 & 2 protons) (rxn12665)
   NADH [cytosol] + 3 H+ [cytosol] + Menaquinone 7 [cytosol] → NAD [cytosol] + mql7 [cytosol] + 2 H+ [extracellularC]

123. t_2-Demethylmenaquinone 8
   2-Demethylmenaquinone 8 [boundary] ⇌ 2-Demethylmenaquinone 8 [cytosol]

124. NADH dehydrogenase (demethylmenaquinone-8 & 3 protons) (periplasm) (rxn08974), EC 1.6.5.3
   NADH [cytosol] + 2-Demethylmenaquinone 8 [cytosol] + H+ [extracellularC] → NAD [cytosol] + 2-Demethylmenaquinol 8 [cytosol]

125. NADH dehydrogenase (demethylmenaquinone-8 & 2.8 protons) (rxn10124), EC 1.6.5.3
   NADH [cytosol] + 3.8 H+ [cytosol] + 2-Demethylmenaquinone 8 [cytosol] → NAD [cytosol] + 2-Demethylmenaquinol 8 [cytosol] + 2.8 H+ [extracellularC]

126. t_Menaquinone 8
   Menaquinone 8 [boundary] ⇌ Menaquinone 8 [cytosol]

127. NADH dehydrogenase (menaquinone-8 & 3 protons) (periplasm) (rxn08973), EC 1.6.5.3
   NADH [cytosol] + 4 H+ [cytosol] + Menaquinone 8 [cytosol] → NAD [cytosol] + Menaquinol 8 [cytosol] + 3 H+ [extracellularC]

128. NADH dehydrogenase (menaquinone-8 & 2 protons) (rxn10123), EC 1.6.5.3
   NADH [cytosol] + 3 H+ [cytosol] + Menaquinone 8 [cytosol] → NAD [cytosol] + Menaquinol 8 [cytosol] + 2 H+ [extracellularC]

129. t_Ubiquinone-8
   Ubiquinone-8 [boundary] ⇌ Ubiquinone-8 [cytosol]

130. t_2-Oxobutyrate
   2-Oxobutyrate [boundary] ⇌ 2-Oxobutyrate [cytosol]

131. t_3MOP
   3MOP [boundary] ⇌ 3MOP [cytosol]

132. t_Neu5Ac
   Neu5Ac [boundary] ⇌ Neu5Ac [cytosol]

133. t_Glycerol-3-phosphate
   Glycerol-3-phosphate [boundary] ⇌ Glycerol-3-phosphate [cytosol]

134. t_H+
   H+ [boundary] ⇌ H+ [cytosol]

135. t_Nicotinamide ribonucleotide
   Nicotinamide ribonucleotide [boundary] ⇌ Nicotinamide ribonucleotide [cytosol]

136. t_PAN
   PAN [boundary] ⇌ PAN [cytosol]

137. t_Pyridoxal phosphate
   Pyridoxal phosphate [boundary] ⇌ Pyridoxal phosphate [cytosol]

138. t_Zn2+
   Zn2+ [boundary] ⇌ Zn2+ [cytosol]

139. t_1,2-Diacyl-sn-glycerol dioctadecanoyl
   1,2-Diacyl-sn-glycerol dioctadecanoyl [boundary] ⇌ 1,2-Diacyl-sn-glycerol dioctadecanoyl [cytosol]

140. t_meso-2,6-Diaminopimelate
   meso-2,6-Diaminopimelate [boundary] ⇌ meso-2,6-Diaminopimelate [cytosol]

141. t_L-Serine
   L-Serine [boundary] ⇌ L-Serine [cytosol]

142. t_D-Fructose
   D-Fructose [boundary] ⇌ D-Fructose [cytosol]

143. t_D-Mannose
   D-Mannose [boundary] ⇌ D-Mannose [cytosol]

144. t_beta D-Galactose
   beta D-Galactose [boundary] ⇌ beta D-Galactose [cytosol]

145. t_L-Fucose
   L-Fucose [boundary] ⇌ L-Fucose [cytosol]

146. t_Arabinan
   Arabinan [boundary] ⇌ Arabinan [cytosol]

147. t_Starch
   Starch [boundary] ⇌ Starch [cytosol]

148. t_octanoate
   octanoate [boundary] ⇌ octanoate [cytosol]

149. t_Melibiose
   Melibiose [boundary] ⇌ Melibiose [cytosol]

150. t_Amylose
   Amylose [boundary] ⇌ Amylose [cytosol]

151. t_Raffinose_Melitose
   Melitose [boundary] ⇌ Melitose [cytosol]

152. t_Isovaleric_acid
   Isovaleric acid [boundary] ⇌ Isovaleric acid [cytosol]

153. t_H2O2
   H2O2 [boundary] ⇌ H2O2 [cytosol]

154. t_Nitric_oxide
   NO [boundary] ⇌ NO [cytosol]

155. NADH dehydrogenase (ubiquinone-8 & 3 protons) (periplasm) (rxn08972), EC 1.6.5.3
   NADH [cytosol] + 4 H+ [cytosol] + Ubiquinone-8 [cytosol] → NAD [cytosol] + Ubiquinol-8 [cytosol] + 3 H+ [extracellularC]

156. NADH:ubiquinone oxidoreductase (rxn06111), EC 1.6.5.3, 1.6.99.3
   QH2 [cytosol] → Q [cytosol] + 2 H+ [extracellularC]

157. NADH dehydrogenase (ubiquinone-8 & 4 protons) (rxn13726), EC 1.6.5.3
   NADH [cytosol] + 5 H+ [cytosol] + Ubiquinone-8 [cytosol] → NAD [cytosol] + Ubiquinol-8 [cytosol] + 4 H+ [extracellularC]

158. NADH dehydrogenase (methylmenaquinone-7 & 4 protons) (rxn13729), EC 1.6.5.3
   NADH [cytosol] + 5 H+ [cytosol] + methylmenaquinone 7 [cytosol] → NAD [cytosol] + methymenaquinol 7 [cytosol] + 4 H+ [extracellularC]

159. NADH dehydrogenase (ubiquinone-8 & 3.5 protons) (rxn10122), EC 1.6.5.3
   NADH [cytosol] + 4.5 H+ [cytosol] + Ubiquinone-8 [cytosol] → NAD [cytosol] + Ubiquinol-8 [cytosol] + 3.5 H+ [extracellularC]

160. t_Sulfite
   Sulfite [boundary] ⇌ Sulfite [cytosol]

161. t_Nitrogen
   N2 [boundary] ⇌ N2 [cytosol]